GMP biosynthesis in Spiroplasma clarkii

Class: Purine metabolism. Proteins placed by automatic annotation (unreviewed entries).

Sub-pathway: GMP from XMP (L-Gln route)
Step 1 of 1: GMP synthase (glutamine-hydrolyzing) (EC 6.3.5.2). Genes: guaA (SCLAR_v1c02560, A0A1Y0KZI7)
  XMP + L-glutamine + ATP + H2O = GMP + L-glutamate + AMP + diphosphate + 2 H(+) [RHEA:11680]
